Pentose and glucuronate interconversion in Mucilaginibacter ginsenosidivorax

Class: Carbohydrate metabolism. Proteins placed by automatic annotation (unreviewed entries).

Member: mannonate dehydratase (EC 4.2.1.8). Genes: uxuA (FSB76_11120, A0A5B8VYD7), uxuA (FSB76_31640, A0A5B8W8F4)
  D-mannonate = 2-dehydro-3-deoxy-D-gluconate + H2O [RHEA:20097]
Member: glucuronate isomerase (EC 5.3.1.12). Genes: uxaC (FSB76_31635, A0A5B8W9T1)
  aldehydo-D-galacturonate = keto-D-tagaturonate [RHEA:27702]
  D-glucuronate = D-fructuronate [RHEA:13049]
